Tetrahydrofolate biosynthesis in Oppiella nova

Class: Cofactor biosynthesis. Proteins placed by automatic annotation (unreviewed entries).

Sub-pathway: 5,6,7,8-tetrahydrofolate from 7,8-dihydrofolate
Step 1 of 1: dihydrofolate reductase (EC 1.5.1.3). Genes: ONB1V03_LOCUS36 (A0A7R9L9D2), ONB1V03_LOCUS22202 (A0A7R9MUW4)
  (6S)-5,6,7,8-tetrahydrofolate + NADP(+) = 7,8-dihydrofolate + NADPH + H(+) [RHEA:15009]

Not placed at a step:
Other members. Genes: ONB1V03_LOCUS285 (A0A7R9L7M4)
